Riboflavin biosynthesis in Formicincola oecophyllae

Class: Cofactor biosynthesis. Proteins placed by automatic annotation (unreviewed entries).

Sub-pathway: 2-hydroxy-3-oxobutyl phosphate from D-ribulose 5-phosphate
Step 1 of 1: 3,4-dihydroxy-2-butanone-4-phosphate synthase (EC 4.1.99.12); GTP cyclohydrolase II (EC 3.5.4.25). Genes: ribB (E3E12_04350, A0A4Y6U870)
  D-ribulose 5-phosphate = (2S)-2-hydroxy-3-oxobutyl phosphate + formate + H(+) [RHEA:18457]
  GTP + 4 H2O = 2,5-diamino-6-hydroxy-4-(5-phosphoribosylamino)-pyrimidine + formate + 2 phosphate + 3 H(+) [RHEA:23704]

Sub-pathway: riboflavin from 2-hydroxy-3-oxobutyl phosphate and 5-amino-6-(D-ribitylamino)uracil
Step 1 of 2: 6,7-dimethyl-8-ribityllumazine synthase (EC 2.5.1.78). Genes: ribH (E3E12_04355, A0A4Y6U7Z5)
  (2S)-2-hydroxy-3-oxobutyl phosphate + 5-amino-6-(D-ribitylamino)uracil = 6,7-dimethyl-8-(1-D-ribityl)lumazine + phosphate + 2 H2O + H(+) [RHEA:26152]

Not placed at a step:
Other members. Genes: ribD (E3E12_04340, A0A4Y6U963)
